Organism: Rattus norvegicus (translated from human by orthology)

Regulation collected from pathway and interaction resources:
Signalling regulators without a cited paper, each activates [this gene product]: Tlr1 [Wang]
A0A0G2JSI8 regulates transcription of [this gene product] [HTRIdb; PMID 20610535]
A0A8I5ZW83 represses transcription of [this gene product] [ExTRI, NTNU.Curated; PMID 20519630]
Epas1 induces transcription of [this gene product] [TRRUST, DoRothEA confidence D; PMID 21081659]
Binding partners, no direction known: A6IXY6 [HINT, HPRD, HuRI, SPIKE; PMID 9584154, 16189514]; Ewsr1 [HPRD, SPIKE; PMID 16189514, 16713569]; Id2 [CancerCellMap, HPRD, SPIKE; PMID 11560778, 16189514]; Tcf12 [HINT, HPRD, HuRI; PMID 33961781, 9584154]

Target: Msc
Identifier: D3ZWP1